Regulon: F511_19643 targets
Species: Dorcoceras hygrometricum
Database: PlantRegMap
Method: promoter scan with the factor's binding motif, no further support

Genes with the motif in their promoter (367):
F511_12677, F511_02859, F511_04453, F511_04895, F511_30964, F511_31715, F511_26573, F511_02770, F511_27827, F511_40799, F511_35495, F511_21696, F511_04798, F511_35888, F511_10304, F511_04218, F511_08578, F511_23236, F511_37519, F511_35241, F511_35314, F511_06842, F511_19446, F511_23540, F511_27772,
F511_38800, F511_20875, F511_42590, F511_33171, F511_38557, F511_27453, F511_20935, F511_06570, F511_32408, F511_04423, F511_25885, F511_14739, F511_28839, F511_28869, F511_30466, F511_19341, F511_29245, F511_19143, F511_13945, F511_05003, F511_26676, F511_24874, F511_14247, F511_01909, F511_05301,
F511_03131, F511_34418, F511_18363, F511_26735, F511_17710, F511_05353, F511_27646, F511_01241, F511_20022, F511_37443, F511_13653, F511_07015, F511_23924, F511_02846, F511_23317, F511_11432, F511_24727, F511_11468, F511_12046, F511_35943, F511_00014, F511_23414, F511_05419, F511_29686, F511_17066,
F511_26946, F511_02480, F511_29010, F511_40896, F511_19044, F511_30175, F511_17065, F511_04424, F511_12678, F511_43662, F511_05631, F511_35805, F511_26189, F511_24624, F511_30197, F511_11617, F511_03628, F511_25914, F511_16762, F511_05112, F511_23350, F511_13010, F511_38246, F511_09533, F511_09910,
F511_02324, F511_29370, F511_18507, F511_00096, F511_34668, F511_31493, F511_09759, F511_14671, F511_01192, F511_04414, F511_12013, F511_39286, F511_09309, F511_38233, F511_22029, F511_04053, F511_02920, F511_39287, F511_29323, F511_28325, F511_35038, F511_13768, F511_00552, F511_05096, F511_27825,
F511_21828, F511_14057, F511_39522, F511_29726, F511_11776, F511_32870, F511_32996, F511_13678, F511_36652, F511_39977, F511_12768, F511_42505, F511_06062, F511_25687, F511_25954, F511_29479, F511_04141, F511_29572, F511_00429, F511_26719, F511_16494, F511_29173, F511_32182, F511_42676, F511_02462,
F511_04617, F511_25002, F511_10042, F511_35677, F511_40920, F511_37448, F511_10791, F511_22683, F511_21954, F511_11331, F511_05501, F511_23693, F511_24267, F511_32179, F511_12571, F511_16847, F511_34395, F511_18253, F511_30394, F511_10709, F511_27642, F511_43852, F511_14454, F511_13073, F511_08072,
F511_24912, F511_02819, F511_11298, F511_20354, F511_23290, F511_33545, F511_30728, F511_31255, F511_30678, F511_09844, F511_19970, F511_39819, F511_27277, F511_20751, F511_02275, F511_03050, F511_08612, F511_34613, F511_01433, F511_40112, F511_07583, F511_10082, F511_30213, F511_05293, F511_36250,
F511_13814, F511_17972, F511_07867, F511_37624, F511_17319, F511_12603, F511_29472, F511_14263, F511_28523, F511_46026, F511_38160, F511_10746, F511_37090, F511_09158, F511_30427, F511_30516, F511_03024, F511_32829, F511_07798, F511_07434, F511_06454, F511_01218, F511_01217, F511_29594, F511_34748,
F511_08927, F511_09443, F511_26725, F511_04170, F511_19667, F511_38771, F511_27643, F511_24806, F511_03675, F511_16558, F511_28843, F511_29485, F511_28927, F511_15352, F511_28550, F511_41458, F511_10962, F511_06753, F511_18246, F511_25858, F511_13498, F511_31529, F511_13570, F511_13429, F511_42509,
F511_19117, F511_07750, F511_34771, F511_01046, F511_31142, F511_45951, F511_33436, F511_31528, F511_32965, F511_00915, F511_42704, F511_27428, F511_13363, F511_13696, F511_13295, F511_37246, F511_25168, F511_18637, F511_19359, F511_33123, F511_17680, F511_46182, F511_06903, F511_43111, F511_26060,
F511_46702, F511_17385, F511_30055, F511_09315, F511_41957, F511_25706, F511_23091, F511_35859, F511_26117, F511_10211, F511_46326, F511_31519, F511_42076, F511_12631, F511_29725, F511_21944, F511_11997, F511_33596, F511_42674, F511_37527, F511_00638, F511_28456, F511_34029, F511_34699, F511_16726,
F511_35884, F511_32009, F511_15954, F511_10387, F511_13698, F511_18979, F511_24850, F511_23233, F511_13512, F511_09173, F511_38660, F511_11255, F511_05339, F511_07668, F511_10996, F511_22130, F511_18579, F511_30882, F511_34812, F511_11379, F511_18157, F511_19523, F511_23372, F511_36012, F511_06086,
F511_40999, F511_08447, F511_44381, F511_12131, F511_35640, F511_08472, F511_37916, F511_10534, F511_05178, F511_35825, F511_09733, F511_42524, F511_07165, F511_31330, F511_36651, F511_06482, F511_16182, F511_09229, F511_21082, F511_05330, F511_38147, F511_38161, F511_11278, F511_10698, F511_18375,
F511_06191, F511_17451, F511_21430, F511_41121, F511_10818, F511_01747, F511_22431, F511_06779, F511_32632, F511_07262, F511_16838, F511_18198, F511_01432, F511_24753, F511_25699, F511_42583, F511_35729
